# Protein biosynthesis > ribosome biogenesis > small ribosomal subunit (SSU) > SSU processome > pre-40S ribosomal subunit nuclear assembly > MPP10 module > assembly factor (Mpp10)

Organism: Davidia involucrata
Source: MapMan bin assignment (PLAZA 5.0)

Genes assigned to this bin (1):
- Dinv20637

Identifier: 17.1.3.2.1.1.3
Parent bin: Protein biosynthesis > ribosome biogenesis > small ribosomal subunit (SSU) > SSU processome > pre-40S ribosomal subunit nuclear assembly > MPP10 module
